Organism: Planococcus salinus. Proteins placed by automatic annotation (unreviewed entries).

Member: beta-ketoacyl-[acyl-carrier-protein] synthase III (EC 2.3.1.180); branched-chain beta-ketoacyl-[acyl-carrier-protein] synthase (EC 2.3.1.300). Genes: fabH (EEX84_14110, A0A3M8P464), fabH (EEX84_02890, A0A3M8P9N1)
  malonyl-[ACP] + acetyl-CoA + H(+) = 3-oxobutanoyl-[ACP] + CO2 + CoA [RHEA:12080]
  2-methylpropanoyl-CoA + malonyl-[ACP] + H(+) = 4-methyl-3-oxopentanoyl-[ACP] + CO2 + CoA [RHEA:42268]
  3-methylbutanoyl-CoA + malonyl-[ACP] + H(+) = 5-methyl-3-oxohexanoyl-[ACP] + CO2 + CoA [RHEA:42272]
  (2S)-2-methylbutanoyl-CoA + malonyl-[ACP] + H(+) = (4S)-4-methyl-3-oxohexanoyl-[ACP] + CO2 + CoA [RHEA:42276]
Member: 3-oxoacyl-[acyl-carrier-protein] reductase (EC 1.1.1.100). Genes: fabG (EEX84_04190, A0A3M8PBC8)
  a (3R)-hydroxyacyl-[ACP] + NADP(+) = a 3-oxoacyl-[ACP] + NADPH + H(+) [RHEA:17397]
Member: beta-ketoacyl-[acyl-carrier-protein] synthase I (EC 2.3.1.41); beta-ketoacyl-[acyl-carrier-protein] synthase II (EC 2.3.1.179). Genes: fabF (EEX84_14115, A0A3M8P469)
  a fatty acyl-[ACP] + malonyl-[ACP] + H(+) = a 3-oxoacyl-[ACP] + holo-[ACP] + CO2 [RHEA:22836]
  (9Z)-hexadecenoyl-[ACP] + malonyl-[ACP] + H(+) = 3-oxo-(11Z)-octadecenoyl-[ACP] + holo-[ACP] + CO2 [RHEA:55040]
Other members. Genes: acpP (EEX84_04185, A0A3M8PBN0), accB (EEX84_01600, A0A3M8PBR0)

Pathway: fatty acid biosynthesis (lipid metabolism) in Planococcus salinus.
